Polypeptide chain elongation in Pseudolactococcus plantarum

Class: Protein biosynthesis. Proteins placed by automatic annotation (unreviewed entries).

Other members. Genes: efp (RU87_GL000656, A0A2A5S394)
